L-serine biosynthesis in Oreochromis aureus

Class: Amino-acid biosynthesis. Proteins placed by automatic annotation (unreviewed entries).

Sub-pathway: L-serine from 3-phospho-D-glycerate
Step 1 of 3: phosphoglycerate dehydrogenase (EC 1.1.1.95). Genes: PHGDH (A0A668U0D2)
  (2R)-3-phosphoglycerate + NAD(+) = 3-phosphooxypyruvate + NADH + H(+) [RHEA:12641]
Step 2 of 3: phosphoserine transaminase (EC 2.6.1.52). Genes: PSAT1 (A0A668SFN1)
  O-phospho-L-serine + 2-oxoglutarate = 3-phosphooxypyruvate + L-glutamate [RHEA:14329]
  4-(phosphooxy)-L-threonine + 2-oxoglutarate = (R)-3-hydroxy-2-oxo-4-phosphooxybutanoate + L-glutamate [RHEA:16573]
Step 3 of 3: phosphoserine phosphatase (EC 3.1.3.3). Genes: PSPH (A0A668STK2)
  O-phospho-D-serine + H2O = D-serine + phosphate [RHEA:24873]
  O-phospho-L-serine + H2O = L-serine + phosphate [RHEA:21208]
